Organism: Actinidia chinensis
Source: MapMan bin assignment (PLAZA 5.0)

Component FtsH1/2/5/6/8 (1):
Actinidia15485

Component FtsH7/9 (2):
Actinidia38828, Actinidia25147

MapMan bin: Protein homeostasis > proteolysis > metallopeptidase activities > FtsH endopeptidase activities > FtsH plastidial protease complexes
Identifier: 19.4.5.8.2
Parent bin: Protein homeostasis > proteolysis > metallopeptidase activities > FtsH endopeptidase activities
Child terms with annotated genes: Protein homeostasis > proteolysis > metallopeptidase activities > FtsH endopeptidase activities > FtsH plastidial protease complexes > component FtsH1/2/5/6/8 (1); Protein homeostasis > proteolysis > metallopeptidase activities > FtsH endopeptidase activities > FtsH plastidial protease complexes > component FtsH7/9 (2)
